Organism: Ornithinicoccus hortensis. Proteins placed by automatic annotation (unreviewed entries).

Sub-pathway: carbamoyl phosphate from L-arginine
Step 1 of 2: arginine deiminase (EC 3.5.3.6). Genes: arcA (FB467_0086, A0A542YLU5), arcA (FB467_0770, A0A542YNK0)
  L-arginine + H2O = L-citrulline + NH4(+) [RHEA:19597]

Pathway: L-arginine degradation via ADI pathway (amino-acid degradation) in Ornithinicoccus hortensis.
